Biotin biosynthesis in Syntrophus aciditrophicus SB

Genome GCF_000013405.1 (Thermodesulfobacteriota); 6 of 8 orthologous groups present.

- UbiE, Ubiquinone/menaquinone biosynthesis C-methylase UbiE/MenG (COG2226): SYN_RS09560 (WP_011417903.1, 255 aa), SYN_RS11795 (WP_011418388.1, 207 aa), SYN_RS12075 (WP_041585077.1, 211 aa), SYN_RS12835 (WP_011418611.1, 251 aa), SYN_RS13030 (WP_011418662.1, 260 aa), SYN_RS13065 (WP_011418669.1, 211 aa), SYN_RS13665 (WP_011418799.1, 975 aa), SYN_RS14145 (WP_041585163.1, 312 aa), SYN_RS15015 (WP_011416548.1, 257 aa), SYN_RS15230 (WP_011417276.1, 1086 aa), SYN_RS16725 (WP_158302913.1, 438 aa)
- BioF, 7-keto-8-aminopelargonate synthetase (COG0156; EC 2.3.1.47): SYN_RS00990 (WP_011416118.1, 387 aa), SYN_RS05260 (WP_041584763.1, 402 aa)
- BioA, Adenosylmethionine-8-amino-7-oxononanoate aminotransferase (COG0161; EC 2.6.1.62): SYN_RS00960 (WP_011416112.1, 456 aa)
- BioD, Dethiobiotin synthetase (COG0132; EC 6.3.3.3): SYN_RS00995 (WP_011416119.1, 239 aa)
- BioB, Biotin synthase (COG0502; EC 2.8.1.6): SYN_RS05085 (WP_011416986.1, 351 aa), SYN_RS14505 (WP_011418985.1, 325 aa)
- BirA2, Biotin-protein ligase (COG0340; EC 6.3.4.15): SYN_RS09270 (WP_011417841.1, 273 aa), SYN_RS14510 (WP_041585815.1, 327 aa)
Not found in this genome: CypX (COG2124), BioW (COG1424)
